Protein homeostasis > ubiquitin-proteasome system > ubiquitin-fold protein conjugation > ubiquitin conjugation (ubiquitylation) > ubiquitin-ligase E3 activities > RING-domain E3 ligase activities > RING-H2-class ligase activities > ubiquitin protein ligase (BRH)
Chenopodium quinoa, MapMan bin assignment (MapMan store resource 546)

Identifier: 19.2.2.1.4.3.3.8
Parent bin: Protein homeostasis > ubiquitin-proteasome system > ubiquitin-fold protein conjugation > ubiquitin conjugation (ubiquitylation) > ubiquitin-ligase E3 activities > RING-domain E3 ligase activities > RING-H2-class ligase activities

Genes assigned to this bin (4):
aur62004389-ra, aur62010717-ra, aur62022596-ra, aur62027263-ra
